Glycine, serine and threonine metabolism - Grimontia hollisae
KEGG pathway gho00260
Organism: Grimontia hollisae (Prokaryotes > Bacteria > other Gammaproteobacteria > Grimontia)
Genes are placed on KEGG's reference pathway by orthology. The organism may not use every step.
Class: Metabolism > Amino acid metabolism

Serine is derived from 3-phospho-D-glycerate, an intermediate of glycolysis, and glycine is derived from serine. Threonine is an essential amino acid, which animals cannot synthesize. In bacteria and plants, threonine is derived from aspartate.

## Threonine biosynthesis, aspartate => homoserine => threonine (module M00018, complete in this genome)
(1) L-Aspartate => 4-Phospho-L-aspartate. ATP + L-Aspartate <=> ADP + 4-Phospho-L-aspartate (R00480, EC 2.7.2.4). Catalysed by aspartate kinase: AL542_00875, AL542_07965; bifunctional aspartokinase / homoserine dehydrogenase 1: AL542_12320; bifunctional aspartokinase / homoserine dehydrogenase 2: metL (AL542_08465).
(2) 4-Phospho-L-aspartate => L-Aspartate 4-semialdehyde. L-Aspartate 4-semialdehyde + Orthophosphate + NADP+ <=> 4-Phospho-L-aspartate + NADPH + H+ (R02291, EC 1.2.1.11). Catalysed by aspartate-semialdehyde dehydrogenase: AL542_05135, asd (AL542_14290).
(3) L-Aspartate 4-semialdehyde <=> L-Homoserine. L-Homoserine + NAD+ <=> L-Aspartate 4-semialdehyde + NADH + H+ (R01773, EC 1.1.1.3). Catalysed by bifunctional aspartokinase / homoserine dehydrogenase 1: AL542_12320; bifunctional aspartokinase / homoserine dehydrogenase 2: metL. Alternatively: L-Homoserine + NADP+ <=> L-Aspartate 4-semialdehyde + NADPH + H+ (R01775, EC 1.1.1.3). Catalysed by bifunctional aspartokinase / homoserine dehydrogenase 1: AL542_12320; bifunctional aspartokinase / homoserine dehydrogenase 2: metL.
(4) L-Homoserine => O-Phospho-L-homoserine. ATP + L-Homoserine <=> ADP + O-Phospho-L-homoserine (R01771, EC 2.7.1.39). Catalysed by homoserine kinase: AL542_12325.
(5) O-Phospho-L-homoserine => L-Threonine. O-Phospho-L-homoserine + H2O <=> L-Threonine + Orthophosphate (R01466, EC 4.2.3.1). Catalysed by threonine synthase: AL542_12330.

## Ectoine biosynthesis, aspartate => ectoine (module M00033, complete in this genome)
(1) L-Aspartate => 4-Phospho-L-aspartate. Reaction R00480 (AL542_00875, AL542_07965, AL542_12320, metL), as in step 1 of module M00018.
(2) 4-Phospho-L-aspartate => L-Aspartate 4-semialdehyde. Reaction R02291 (AL542_05135, asd), as in step 2 of module M00018.
(3) L-Aspartate 4-semialdehyde => L-2,4-Diaminobutanoate. L-Glutamate + L-Aspartate 4-semialdehyde <=> 2-Oxoglutarate + L-2,4-Diaminobutanoate (R06977, EC 2.6.1.76). Catalysed by diaminobutyrate-2-oxoglutarate transaminase: ectB (AL542_00885), AL542_15060; L-2,4-diaminobutyrate transaminase: AL542_02310.
(4) L-2,4-Diaminobutanoate => N(gamma)-Acetyldiaminobutyrate. L-2,4-Diaminobutanoate + Acetyl-CoA <=> N(gamma)-Acetyldiaminobutyrate + CoA (R06978, EC 2.3.1.178). Catalysed by L-2,4-diaminobutyric acid acetyltransferase: ectA (AL542_00890).
(5) N(gamma)-Acetyldiaminobutyrate => Ectoine. N(gamma)-Acetyldiaminobutyrate <=> H2O + Ectoine (R06979, EC 4.2.1.108). Catalysed by L-ectoine synthase: AL542_00880.

## Ectoine degradation, ectoine => aspartate (module M00919, complete in this genome)
(1) Ectoine => N(alpha)-Acetyl-L-2,4-diaminobutyrate. Ectoine + H2O <=> N(alpha)-Acetyl-L-2,4-diaminobutyrate (R09800, EC 3.5.4.44). Catalysed by ectoine hydrolase: doeA (AL542_02290).
(2) N(alpha)-Acetyl-L-2,4-diaminobutyrate => L-2,4-Diaminobutanoate. N(alpha)-Acetyl-L-2,4-diaminobutyrate + H2O <=> L-2,4-Diaminobutanoate + Acetate (R09801, EC 3.5.1.125). Catalysed by N2-acetyl-L-2,4-diaminobutanoate deacetylase: doeB (AL542_02295).
(3) L-2,4-Diaminobutanoate => L-Aspartate 4-semialdehyde. Reaction R06977 (ectB, AL542_15060, AL542_02310), as in step 3 of module M00033.
(4) L-Aspartate 4-semialdehyde => L-Aspartate. L-Aspartate 4-semialdehyde + NAD+ + H2O <=> L-Aspartate + NADH + H+ (R09805, EC 1.2.1.-). Catalysed by aspartate-semialdehyde dehydrogenase: AL542_02305.

## Serine biosynthesis, glycerate-3P => serine (module M00020, complete in this genome)
(1) 3-Phospho-D-glycerate <=> 3-Phosphonooxypyruvate. 3-Phospho-D-glycerate + NAD+ <=> 3-Phosphonooxypyruvate + NADH + H+ (R01513, EC 1.1.1.95). Catalysed by D-3-phosphoglycerate dehydrogenase / 2-oxoglutarate reductase: AL542_06810.
(2) 3-Phosphonooxypyruvate <=> O-Phospho-L-serine. O-Phospho-L-serine + 2-Oxoglutarate <=> 3-Phosphonooxypyruvate + L-Glutamate (R04173, EC 2.6.1.52). Catalysed by phosphoserine aminotransferase: AL542_14735.
(3) O-Phospho-L-serine => L-Serine. O-Phospho-L-serine + H2O <=> L-Serine + Orthophosphate (R00582, EC 3.1.3.3). Catalysed by phosphoserine phosphatase: serB (AL542_12750).

## Glycine cleavage system (module M00621, complete in this genome)
(1) Glycine + Lipoylprotein <=> [Protein]-S8-aminomethyldihydrolipoyllysine + CO2 (R03425, EC 1.4.4.2). Catalysed by glycine cleavage system P protein (glycine dehydrogenase): gcvP (AL542_01125).
(2) [Protein]-S8-aminomethyldihydrolipoyllysine + Tetrahydrofolate <=> Dihydrolipoylprotein + 5,10-Methylenetetrahydrofolate + Ammonia (R04125, EC 2.1.2.10). Catalysed by glycine cleavage system T protein (aminomethyltransferase): gcvT (AL542_01145).
(3) Dihydrolipoylprotein => Lipoylprotein. Dihydrolipoylprotein + NAD+ <=> Lipoylprotein + NADH + H+ (R03815, EC 1.8.1.4). Catalysed by dihydrolipoyl dehydrogenase: lpdA (AL542_07350), AL542_08420.
(4) From the substrate of step 2: Glycine + Tetrahydrofolate => Ammonia + 5,10-Methylenetetrahydrofolate. Glycine + Tetrahydrofolate + NAD+ <=> 5,10-Methylenetetrahydrofolate + Ammonia + CO2 + NADH + H+ (R01221, EC 1.4.1.27). Catalysed by glycine cleavage system P protein (glycine dehydrogenase): gcvP; dihydrolipoyl dehydrogenase: lpdA, AL542_08420; glycine cleavage system T protein (aminomethyltransferase): gcvT; glycine cleavage system H protein: gcvH (AL542_01130), gcvH (AL542_06980).

## Further reactions
Glycine <=> L-Serine. 5,10-Methylenetetrahydrofolate + Glycine + H2O <=> Tetrahydrofolate + L-Serine (R00945, EC 2.1.2.1). Catalysed by glycine hydroxymethyltransferase: glyA (AL542_13125).
L-Serine => Pyruvate. L-Serine <=> Pyruvate + Ammonia (R00220, EC 4.3.1.17, 4.3.1.19). Catalysed by L-serine dehydratase: AL542_01135, AL542_15890; threonine dehydratase: ilvA (AL542_09760).
5-Hydroxyectoine <=> (2S,3S)-2-Acetamido-3-hydroxy-4-aminobutyrate. 5-Hydroxyectoine + H2O <=> (2S,3S)-2-Acetamido-3-hydroxy-4-aminobutyrate (R13638, EC 3.5.4.44). Catalysed by ectoine hydrolase: doeA.
(2S,3S)-2-Acetamido-3-hydroxy-4-aminobutyrate => 4-Amino-L-allothreonine. (2S,3S)-2-Acetamido-3-hydroxy-4-aminobutyrate + H2O <=> 4-Amino-L-allothreonine + Acetate (R13639, EC 3.5.1.125). Catalysed by N2-acetyl-L-2,4-diaminobutanoate deacetylase: doeB.
L-Threonine <=> Glycine. L-Threonine <=> Glycine + Acetaldehyde (R00751, EC 4.1.2.48). Catalysed by threonine aldolase: AL542_15105.
Glycine <=> L-2-Amino-3-oxobutanoic acid. Acetyl-CoA + Glycine <=> CoA + L-2-Amino-3-oxobutanoic acid (R00371, EC 2.3.1.29). Catalysed by glycine C-acetyltransferase: AL542_08635.
Glycine <=> Glyoxylate. Glycine + 2-Oxoglutarate <=> Glyoxylate + L-Glutamate (R00372, EC 2.6.1.44). Catalysed by alanine-glyoxylate transaminase / serine-glyoxylate transaminase / serine-pyruvate transaminase: AL542_07960.
Glycine <=> L-Allothreonine. L-Allothreonine <=> Glycine + Acetaldehyde (R06171, EC 4.1.2.48). Catalysed by threonine aldolase: AL542_15105.
L-Threonine => 2-Oxobutanoate. L-Threonine <=> 2-Oxobutanoate + Ammonia (R00996, EC 4.3.1.19). Catalysed by threonine dehydratase: ilvA.
L-Threonine => L-2-Amino-3-oxobutanoic acid. L-Threonine + NAD+ <=> L-2-Amino-3-oxobutanoic acid + NADH + H+ (R01465, EC 1.1.1.103). Catalysed by threonine 3-dehydrogenase: AL542_08630.
L-Serine <=> Hydroxypyruvate. L-Serine + Pyruvate <=> Hydroxypyruvate + L-Alanine (R00585, EC 2.6.1.51). Catalysed by alanine-glyoxylate transaminase / serine-glyoxylate transaminase / serine-pyruvate transaminase: AL542_07960.
L-Serine <=> Glycine. L-Serine + Glyoxylate <=> Hydroxypyruvate + Glycine (R00588, EC 2.6.1.45). Catalysed by alanine-glyoxylate transaminase / serine-glyoxylate transaminase / serine-pyruvate transaminase: AL542_07960.
L-Serine => Phosphatidylserine. CDP-diacylglycerol + L-Serine <=> CMP + Phosphatidylserine (R01800, EC 2.7.8.8). Catalysed by CDP-diacylglycerol---serine O-phosphatidyltransferase: AL542_10465.
L-Serine => L-Tryptophan. L-Serine + Indoleglycerol phosphate <=> L-Tryptophan + D-Glyceraldehyde 3-phosphate + H2O (R02722, EC 4.2.1.20). Catalysed by tryptophan synthase alpha chain: AL542_03765; tryptophan synthase beta chain: trpB (AL542_03760), trpB (AL542_15240).
D-Glycerate <=> Hydroxypyruvate. D-Glycerate + NAD+ <=> Hydroxypyruvate + NADH + H+ (R01388, EC 1.1.1.29). Catalysed by glycerate dehydrogenase: AL542_11680.
D-Glycerate => 2-Phospho-D-glycerate. D-Glycerate + ATP <=> 2-Phospho-D-glycerate + ADP (R08572, EC 2.7.1.165). Catalysed by glycerate 2-kinase: AL542_07335.
2-Phospho-D-glycerate <=> 3-Phospho-D-glycerate (R01518, EC 5.4.2.12). Catalysed by 2,3-bisphosphoglycerate-independent phosphoglycerate mutase: AL542_08620.

## Compounds on the reference map, across all species
CO2; Ammonia; Pyruvate; Glycine; Glyoxylate; L-Aspartate; L-Serine; L-Tryptophan; L-Cysteine; Tetrahydrofolate; 2-Oxobutanoate; Choline; 5,10-Methylenetetrahydrofolate; Hydroxypyruvate; L-Threonine; 3-Phospho-D-glycerate; Sarcosine; D-Glycerate; L-Homoserine; Creatine; 5-Aminolevulinate; L-Aspartate 4-semialdehyde; Methylglyoxal; Betaine aldehyde; Guanidinoacetate; 2-Phospho-D-glycerate; Betaine; D-Serine; 1,3-Diaminopropane; O-Phospho-L-serine; N,N-Dimethylglycine; O-Phospho-L-homoserine; [Protein]-S8-aminomethyldihydrolipoyllysine; Aminoacetone; Lipoylprotein; L-Cystathionine; Phosphatidylserine; Dihydrolipoylprotein; 4-Phospho-L-aspartate; (R)-1-Aminopropan-2-ol; 3-Phosphonooxypyruvate; L-2,4-Diaminobutanoate; L-2-Amino-3-oxobutanoic acid; L-Allothreonine; Ectoine; N(gamma)-Acetyldiaminobutyrate; 5-Hydroxyectoine; N(alpha)-Acetyl-L-2,4-diaminobutyrate; (2S,3S)-2-Acetamido-3-hydroxy-4-aminobutyrate; 4-Amino-L-allothreonine

## Modules complete in this genome
Serine biosynthesis, glycerate-3P => serine (M00020)
Ectoine biosynthesis, aspartate => ectoine (M00033)
Threonine biosynthesis, aspartate => homoserine => threonine (M00018)
Glycine cleavage system (M00621)
Ectoine degradation, ectoine => aspartate (M00919)

## Related pathways
Glycolysis / Gluconeogenesis; Citrate cycle (TCA cycle); Purine metabolism; Alanine, aspartate and glutamate metabolism; Cysteine and methionine metabolism; Valine, leucine and isoleucine biosynthesis; Lysine biosynthesis; Arginine and proline metabolism; Cyanoamino acid metabolism; D-Amino acid metabolism; Glycerophospholipid metabolism; Sphingolipid metabolism; Pyruvate metabolism; Glyoxylate and dicarboxylate metabolism; Propanoate metabolism; Methane metabolism; Porphyrin metabolism; Sulfur metabolism
